sphingolipid recycling and degradation (yeast) in Penicillium griseofulvum
Subsystem of Pgriseofulvum (Penicillium-GEMs), a genome-scale metabolic model of Penicillium griseofulvum. It holds 4 reactions and 2 genes.
The model file names no subsystems; reactions are grouped by the subsystem or pathway that their identifiers have in BiGG, VMH, KEGG or MetaCyc, so a group may be only a fragment of its pathway.

reaction | equation | compartment | EC | gene rule | PMID
no name ENZRXN-20930 | an inositol-phospho-alpha hydroxyphytoceramide + H2O => a (2'R)-2'-hydroxy-phytoceramide + 1D-myo-inositol 1-monophosphate + H+ | CCO-CYTOSOL | - | KXG50980.1 | -
no name ENZRXN-20931 | a mannosyl-inositol-phospho-alpha hydroxyphytoceramide + H2O => H+ + a (2'R)-2'-hydroxy-phytoceramide + phosphoinositol-beta-mannoside | CCO-CYTOSOL | - | KXG50980.1 | -
no name ENZRXN-20932 | H2O + a mannosyl-diphosphoinositol-alpha hydroxyphytoceramide => phosphoinositol-beta-mannoside-phosphoinositol + a (2'R)-2'-hydroxy-phytoceramide | CCO-CYTOSOL | - | KXG50980.1 | -
no name ENZRXN3O-1623 | H2O + a dihydroceramide => D-erythro-sphinganine + a carboxylate | CCO-CYTOSOL | - | KXG50814.1 | -